Organism: Malus domestica
Source: MapMan bin assignment (PLAZA 5.0)

Genes assigned to this bin (4):
MD03G1004200, MD11G1003800, MD12G1188200, MD04G1174600

MapMan bin: Protein biosynthesis > organelle machinery > translation elongation > elongation factor (EF-P)
Identifier: 17.7.4.4
Parent bin: Protein biosynthesis > organelle machinery > translation elongation
